EMBL GEMs Curtobacterium pusillum AA3: Nucleotide Metabolism
Organism: Curtobacterium pusillum AA3
4 reactions and 4 genes.
The model file names no subsystems; reactions are grouped by the subsystem or pathway that their identifiers have in BiGG, VMH, KEGG or MetaCyc, so a group may be only a fragment of its pathway.

1. Adenylate kinase (Inorganic triphosphate), EC 2.7.4.3
   AMP + Inorganic triphosphate <-> ADP + Diphosphate  (cytosol)
   Genes: WP_079237373.1

2. CMP deaminase, EC 3.5.4.12
   CMP + H+ + H2O -> Ammonium + UMP  (cytosol)
   Genes: WP_079236172.1

3. CTP synthase  NH3, EC 6.3.4.2
   ATP + Ammonium + UTP -> ADP + CTP + 2 H+ + Phosphate  (cytosol)
   Genes: WP_079237146.1

4. 5-Methylcytosine aminohydrolase, EC 3.5.4.1
   H+ + H2O + 5-Methylcytosine <-> Ammonium + Thymine  (cytosol)
   Genes: WP_079238984.1